DNA replication in Gloeothece verrucosa PCC 7822

Class: Genetic information processing. Proteins placed by automatic annotation (unreviewed entries).

Member: ribonucleoside-diphosphate reductase (EC 1.17.4.1). Genes: Cyan7822_1445 (E0UJT0), Cyan7822_1447 (E0UJT2)
  a 2'-deoxyribonucleoside 5'-diphosphate + [thioredoxin]-disulfide + H2O = a ribonucleoside 5'-diphosphate + [thioredoxin]-dithiol [RHEA:23252]
